DUMP biosynthesis in Aspergillus leporis

Class: Pyrimidine metabolism. Proteins placed by automatic annotation (unreviewed entries).

Sub-pathway: dUMP from dCTP (dUTP route)
Step 2 of 2: dUTP diphosphatase (EC 3.6.1.23). Genes: BDV29DRAFT_36882 (A0A5N5WPS1)
  dUTP + H2O = dUMP + diphosphate + H(+) [RHEA:10248]
